A KEGG organism pathway
Organism: Rhincodon typus (whale shark) (Eukaryotes > Animals > other Vertebrates > Cartilaginous fishes)
Derived from the reference map by orthology, which does not show that the pathway is active here.

Reaction sequence 1:
1) 3-Phospho-D-glycerate <=> 3-Phosphonooxypyruvate. 3-Phospho-D-glycerate + NAD+ <=> 3-Phosphonooxypyruvate + NADH + H+ (R01513, EC 1.1.1.95). Catalysed by D-3-phosphoglycerate dehydrogenase / 2-oxoglutarate reductase: phgdh (109917158).
2) 3-Phosphonooxypyruvate <=> O-Phospho-L-serine. O-Phospho-L-serine + 2-Oxoglutarate <=> 3-Phosphonooxypyruvate + L-Glutamate (R04173, EC 2.6.1.52). Catalysed by phosphoserine aminotransferase: psat1 (109934905).
3) O-Phospho-L-serine => L-Serine. O-Phospho-L-serine + H2O <=> L-Serine + Orthophosphate (R00582, EC 3.1.3.3). Catalysed by phosphoserine phosphatase: psph (109924613).

Reaction sequence 2:
1) Choline => Betaine aldehyde. Choline + Acceptor <=> Betaine aldehyde + Reduced acceptor (R01025, EC 1.1.99.1). Catalysed by choline dehydrogenase: chdh (109934292).
2) Betaine aldehyde => Betaine. Betaine aldehyde + NAD+ + H2O <=> Betaine + NADH + 2 H+ (R02565, EC 1.2.1.8). Catalysed by aldehyde dehydrogenase family 7 member A1: 109914520. Alternatively: Betaine aldehyde + NADP+ + H2O <=> Betaine + NADPH + 2 H+ (R02566, EC 1.2.1.8). Catalysed by aldehyde dehydrogenase family 7 member A1: 109914520.

Reaction sequence 3:
1) Glycine + Lipoylprotein <=> [Protein]-S8-aminomethyldihydrolipoyllysine + CO2 (R03425, EC 1.4.4.2). Catalysed by glycine cleavage system P protein (glycine dehydrogenase): gldc (109919451).
2) [Protein]-S8-aminomethyldihydrolipoyllysine + Tetrahydrofolate <=> Dihydrolipoylprotein + 5,10-Methylenetetrahydrofolate + Ammonia (R04125, EC 2.1.2.10). Catalysed by glycine cleavage system T protein (aminomethyltransferase): 109931861.
3) Dihydrolipoylprotein => Lipoylprotein. Dihydrolipoylprotein + NAD+ <=> Lipoylprotein + NADH + H+ (R03815, EC 1.8.1.4). Catalysed by dihydrolipoyl dehydrogenase: dldh (109921067).
4) From the substrate of step 2: Glycine + Tetrahydrofolate => Ammonia + 5,10-Methylenetetrahydrofolate. Glycine + Tetrahydrofolate + NAD+ <=> 5,10-Methylenetetrahydrofolate + Ammonia + CO2 + NADH + H+ (R01221, EC 1.4.1.27). Catalysed by glycine cleavage system P protein (glycine dehydrogenase): gldc; dihydrolipoyl dehydrogenase: dldh; glycine cleavage system T protein (aminomethyltransferase): 109931861; glycine cleavage system H protein: 109916555.

Reaction sequence 4:
1) L-Serine + L-Homocysteine => L-Cystathionine. L-Serine + L-Homocysteine <=> L-Cystathionine + H2O (R01290, EC 4.2.1.22). Catalysed by cystathionine beta-synthase: 109915507, cbsa (109925172).
2) L-Cystathionine <=> L-Cysteine. L-Cystathionine + H2O <=> L-Cysteine + Ammonia + 2-Oxobutanoate (R01001, EC 4.4.1.1). Catalysed by cystathionine gamma-lyase: 109922452.

Reaction sequence 5:
1) L-Arginine => Guanidinoacetate. L-Arginine + Glycine <=> L-Ornithine + Guanidinoacetate (R00565, EC 2.1.4.1). Catalysed by glycine amidinotransferase: gatm (109914139).
2) Guanidinoacetate => Creatine. S-Adenosyl-L-methionine + Guanidinoacetate <=> S-Adenosyl-L-homocysteine + Creatine (R01883, EC 2.1.1.2). Catalysed by guanidinoacetate N-methyltransferase: 109915729, 109915730.
3) Creatine => Phosphocreatine. ATP + Creatine <=> ADP + Phosphocreatine (R01881, EC 2.7.3.2). Catalysed by creatine kinase: 109919523, 109936081; creatine kinase M-type: 109920926.
4) Phosphocreatine => Creatinine. Phosphocreatine <=> Creatinine + Orthophosphate (R07420). Non-enzymatic.

Reaction sequence 6 (genes listed for only part of it):
1) Betaine => N,N-Dimethylglycine. Betaine + L-Homocysteine <=> N,N-Dimethylglycine + L-Methionine (R02821, EC 2.1.1.5). Catalysed by betaine-homocysteine S-methyltransferase: bhmt (109930797).
2) N,N-Dimethylglycine => Sarcosine. N,N-Dimethylglycine + Tetrahydrofolate + Electron-transferring flavoprotein <=> Sarcosine + 5,10-Methylenetetrahydrofolate + Reduced electron-transferring flavoprotein (R01565, EC 1.5.8.4). Catalysed by dimethylglycine dehydrogenase: dmgdh (109923006).
3) Sarcosine => Glycine. Reaction R00611. No gene is listed for this step.

Reaction sequence 7 (genes listed for only part of it):
1) Betaine => N,N-Dimethylglycine. Reaction R13016. No gene is listed for this step.
2) N,N-Dimethylglycine => Sarcosine. Reaction R01565 (dmgdh), as in step 2 of reaction sequence 6.
3) Sarcosine => Glycine. Sarcosine + H2O + Oxygen <=> Glycine + Formaldehyde + Hydrogen peroxide (R00610, EC 1.5.3.1). Catalysed by sarcosine oxidase / L-pipecolate oxidase: pipox (109927547).
4) Glycine <=> L-Serine. 5,10-Methylenetetrahydrofolate + Glycine + H2O <=> Tetrahydrofolate + L-Serine (R00945, EC 2.1.2.1). Catalysed by glycine hydroxymethyltransferase: 109921742.
5) L-Serine => Pyruvate. L-Serine <=> Pyruvate + Ammonia (R00220, EC 4.3.1.17, 4.3.1.19). Catalysed by threonine dehydratase: 109918314; L-serine/L-threonine ammonia-lyase: sdsl (109932136).

Further reactions:
* L-Threonine <=> Glycine. L-Threonine <=> Glycine + Acetaldehyde (R00751, EC 4.1.2.48). Catalysed by threonine aldolase: tha1 (109937947).
* Glycine => Glyoxylate. Glycine + H2O + Oxygen <=> Glyoxylate + Ammonia + Hydrogen peroxide (R00366, EC 1.4.3.3). Catalysed by D-amino-acid oxidase: 109927903.
* Glycine <=> Sarcosine. S-Adenosyl-L-methionine + Glycine <=> S-Adenosyl-L-homocysteine + Sarcosine (R00367, EC 2.1.1.20). Catalysed by glycine N-methyltransferase: gnmt (109919411).
* Glycine <=> L-2-Amino-3-oxobutanoic acid. Acetyl-CoA + Glycine <=> CoA + L-2-Amino-3-oxobutanoic acid (R00371, EC 2.3.1.29). Catalysed by glycine C-acetyltransferase: gcat (109934926).
* Aminoacetone => Methylglyoxal. Aminoacetone + H2O + Oxygen <=> Methylglyoxal + Ammonia + Hydrogen peroxide (R02529, EC 1.4.3.21, 1.4.3.4). Catalysed by monoamine oxidase: maoa (109913178), 109934577; primary-amine oxidase: 109912274.
* Glycine <=> Glyoxylate. Glycine + 2-Oxoglutarate <=> Glyoxylate + L-Glutamate (R00372, EC 2.6.1.44). Catalysed by alanine-glyoxylate transaminase / serine-glyoxylate transaminase / serine-pyruvate transaminase: agxta (109917909).
* Glycine => 5-Aminolevulinate. Succinyl-CoA + Glycine <=> 5-Aminolevulinate + CoA + CO2 (R00830, EC 2.3.1.37). Catalysed by 5-aminolevulinate synthase: 109911548, alas2 (109917145).
* Glycine <=> L-Allothreonine. L-Allothreonine <=> Glycine + Acetaldehyde (R06171, EC 4.1.2.48). Catalysed by threonine aldolase: tha1.
* L-Threonine => 2-Oxobutanoate. L-Threonine <=> 2-Oxobutanoate + Ammonia (R00996, EC 4.3.1.19). Catalysed by threonine dehydratase: 109918314; L-serine/L-threonine ammonia-lyase: sdsl.
* L-Threonine => L-2-Amino-3-oxobutanoic acid. L-Threonine + NAD+ <=> L-2-Amino-3-oxobutanoic acid + NADH + H+ (R01465, EC 1.1.1.103). Catalysed by threonine 3-dehydrogenase: tdh (109936478).
* L-Serine <=> Hydroxypyruvate. L-Serine + Pyruvate <=> Hydroxypyruvate + L-Alanine (R00585, EC 2.6.1.51). Catalysed by alanine-glyoxylate transaminase / serine-glyoxylate transaminase / serine-pyruvate transaminase: agxta.
* L-Serine <=> Glycine. L-Serine + Glyoxylate <=> Hydroxypyruvate + Glycine (R00588, EC 2.6.1.45). Catalysed by alanine-glyoxylate transaminase / serine-glyoxylate transaminase / serine-pyruvate transaminase: agxta.
* L-Serine <=> D-Serine (R00589, EC 5.1.1.18). Catalysed by serine racemase: 109920226.
* D-Serine <=> Pyruvate. D-Serine <=> Pyruvate + Ammonia (R00221, EC 4.3.1.18). Catalysed by D-serine ammonia-lyase: zgc:162816 (109914798).
* L-Serine => L-Cysteine. L-Serine + Hydrogen sulfide <=> L-Cysteine + H2O (R00891, EC 4.2.1.22). Catalysed by cystathionine beta-synthase: 109915507, cbsa.
* D-Glycerate <=> Hydroxypyruvate. D-Glycerate + NAD+ <=> Hydroxypyruvate + NADH + H+ (R01388, EC 1.1.1.81). Catalysed by glyoxylate/hydroxypyruvate reductase: 109917484, 109925772.
* D-Glycerate <=> Hydroxypyruvate. D-Glycerate + NADP+ <=> Hydroxypyruvate + NADPH + H+ (R01392, EC 1.1.1.79, 1.1.1.81). Catalysed by glyoxylate/hydroxypyruvate reductase: 109917484, 109925772.
* D-Glycerate => 2-Phospho-D-glycerate. D-Glycerate + ATP <=> 2-Phospho-D-glycerate + ADP (R08572, EC 2.7.1.165). Catalysed by glycerate 2-kinase: glyctk (109913943).
* 2-Phospho-D-glycerate <=> 3-Phospho-D-glycerate (R01518, EC 5.4.2.11). Catalysed by 2,3-bisphosphoglycerate-dependent phosphoglycerate mutase: 109924482, pgam1b (109937665); bisphosphoglycerate/phosphoglycerate mutase: 109927982.

This pathway is Glycine, serine and threonine metabolism - Rhincodon typus (whale shark).
KEGG pathway rtp00260
Class: Metabolism > Amino acid metabolism

Serine is derived from 3-phospho-D-glycerate, an intermediate of glycolysis, and glycine is derived from serine. Threonine is an essential amino acid, which animals cannot synthesize. In bacteria and plants, threonine is derived from aspartate.

Modules complete in this genome:
* Serine biosynthesis, glycerate-3P => serine (M00020)
* Cysteine biosynthesis, homocysteine + serine => cysteine (M00338)
* Creatine pathway (M00047)
* Betaine biosynthesis, choline => betaine (M00555)
* Glycine cleavage system (M00621)
* Betaine metabolism, animals, betaine => glycine (M00974)
